EMBL GEMs Desulfotomaculum ruminis DSM 2154: Nucleotide Metabolism
Organism: Desulfotomaculum ruminis DSM 2154
4 reactions and 4 genes.
The model file names no subsystems; reactions are grouped by the subsystem or pathway that their identifiers have in BiGG, VMH, KEGG or MetaCyc, so a group may be only a fragment of its pathway.

reaction | equation | compartment | EC | gene rule | PMID
ADK2: Adenylate kinase (Inorganic triphosphate) | AMP + Inorganic triphosphate ⇌ ADP + Diphosphate | cytosol | 2.7.4.3 | WP_013842300.1 | -
CMPDAi: CMP deaminase | CMP + H+ + H2O → Ammonium + UMP | cytosol | 3.5.4.12 | WP_013843644.1 | -
CTPS1: CTP synthase  NH3 | ATP + Ammonium + UTP → ADP + CTP + 2 H+ + Phosphate | cytosol | 6.3.4.2 | WP_013843663.1 | -
MCSNAH: 5-Methylcytosine aminohydrolase | H+ + H2O + 5-Methylcytosine ⇌ Ammonium + Thymine | cytosol | 3.5.4.1 | WP_041275501.1 | -